Propanoate degradation in Morganella psychrotolerans

Class: Organic acid metabolism. Proteins placed by automatic annotation (unreviewed entries).

Member: aconitate hydratase (EC 4.2.1.3); 2-methylcitrate dehydratase (EC 4.2.1.79). Genes: AYY18_11640 (A0A1B8H0P0)
  citrate = D-threo-isocitrate [RHEA:10336]
  (2S,3S)-2-methylcitrate = 2-methyl-cis-aconitate + H2O [RHEA:17725]
Member: aconitate hydratase (EC 4.2.1.3); 2-methylisocitrate dehydratase (EC 4.2.1.99). Genes: AYY18_08625 (A0A1B8H852)
  citrate = D-threo-isocitrate [RHEA:10336]
  (2S,3R)-3-hydroxybutane-1,2,3-tricarboxylate = 2-methyl-cis-aconitate + H2O [RHEA:17941]
Member: methylisocitrate lyase (EC 4.1.3.30). Genes: prpB (AYY18_11630, A0A1B8H0Q6)
  (2S,3R)-3-hydroxybutane-1,2,3-tricarboxylate = pyruvate + succinate [RHEA:16809]
